Spermidine biosynthesis in Gemmatimonas groenlandica

Class: Amine and polyamine biosynthesis. Proteins placed by automatic annotation (unreviewed entries).

Sub-pathway: spermidine from putrescine
Step 1 of 1: spermidine synthase (EC 2.5.1.16). Genes: speE (HKW67_20585, A0A6M4IW43)
  S-adenosyl 3-(methylsulfanyl)propylamine + putrescine = S-methyl-5'-thioadenosine + spermidine + H(+) [RHEA:12721]
